KBase model GCF_000828715.1: Nicotinate and nicotinamide metabolism
Organism: Winogradskyella sp. PG-2
9 reactions and 9 genes.
The model file names no subsystems; reactions are grouped by the subsystem or pathway that their identifiers have in BiGG, VMH, KEGG or MetaCyc, so a group may be only a fragment of its pathway.

1. Nicotinate-nucleotide:pyrophosphate phosphoribosyltransferase (carboxylating) (rxn02402_c0), EC 2.4.2.19
   H+ + PRPP + Quinolinate => CO2 + PPi + Nicotinate ribonucleotide  (cytosol)
   Genes: WPG_RS12850
   KEGG R03348

2. Nicotinate D-ribonucleotide phosphohydrolase (rxn02400_c0), EC 3.1.3.5
   H2O + Nicotinate ribonucleotide <=> Phosphate + Nicotinate D-ribonucleoside  (cytosol)
   Genes: WPG_RS17050 and WPG_RS17055
   KEGG R03346

3. Nicotinate D-ribonucleoside:orthophosphate ribosyltransferase (rxn01647_c0), EC 2.4.2.1
   Phosphate + Nicotinate D-ribonucleoside <=> H+ + Niacin + Ribose 1-phosphate  (cytosol)
   Genes: WPG_RS08925 and WPG_RS14890
   KEGG R02295

4. N-Ribosylnicotinamide:orthophosphate ribosyltransferase (rxn01646_c0), EC 2.4.2.1
   Phosphate + N-Ribosylnicotinamide <=> H+ + Nicotinamide + Ribose 1-phosphate  (cytosol)
   Genes: WPG_RS08925 and WPG_RS14890
   KEGG R02294

5. ATP:nicotinamide-nucleotide adenylyltransferase (rxn02155_c0), EC 2.7.7.1, 2.7.7.18
   ATP + Nicotinate ribonucleotide <=> PPi + Deamido-NAD  (cytosol)
   Genes: WPG_RS07430
   KEGG R03005

6. deamido-NAD+:ammonia ligase (AMP-forming) (rxn00138_c0), EC 6.3.1.5, 6.3.5.1
   ATP + NH3 + Deamido-NAD => NAD + PPi + AMP + 2 H+  (cytosol)
   Genes: WPG_RS03430
   KEGG R00189

7. ATP:NAD+ 2'-phosphotransferase (rxn00077_c0), EC 2.7.1.23
   ATP + NAD <=> NADP + ADP + H+  (cytosol)
   Genes: WPG_RS04180
   KEGG R00104

8. Nicotinamide ribonucleotide phosphohydrolase (rxn01670_c0), EC 3.1.3.5
   H2O + Nicotinamide ribonucleotide => Phosphate + N-Ribosylnicotinamide  (cytosol)
   Genes: WPG_RS17050 and WPG_RS17055
   KEGG R02323

9. ATP:N-ribosylnicotinamide 5'-phosphotransferase (rxn01671_c0), EC 2.7.1.22
   ATP + N-Ribosylnicotinamide <=> ADP + H+ + Nicotinamide ribonucleotide  (cytosol)
   Genes: WPG_RS07970
   KEGG R02324